# Folate transport and metabolism - Acanthopagrus latus (yellowfin seabream)
KEGG pathway alat04981
Organism: Acanthopagrus latus (yellowfin seabream) (Eukaryotes > Animals > Fishes > other Teleostei)
Genes are placed on KEGG's reference pathway by orthology. The organism may not use every step.
Class: Organismal Systems > Digestive system

Genes:
- dhfr (119019425): dihydrofolate reductase isoform X1 [K00287; EC 1.5.1.3]
- zgc:153031 (119025142): dihydrofolate reductase [K00287; EC 1.5.1.3]
- mthfd1b (119004743): C-1-tetrahydrofolate synthase, cytoplasmic [K00288; EC 1.5.1.5, 3.5.4.9, 6.3.4.3]
- 119018856: betaine--homocysteine S-methyltransferase 1 [K00544; EC 2.1.1.5]
- 119018903: betaine--homocysteine S-methyltransferase 1-like [K00544; EC 2.1.1.5]
- 119018904: betaine--homocysteine S-methyltransferase 1-like [K00544; EC 2.1.1.5]
- 119019260: betaine--homocysteine S-methyltransferase 1-like [K00544; EC 2.1.1.5]
- 119019508: betaine--homocysteine S-methyltransferase 1-like [K00544; EC 2.1.1.5]
- 119030143: betaine--homocysteine S-methyltransferase 1-like [K00544; EC 2.1.1.5]
- zgc:172121 (119028074): homocysteine S-methyltransferase [K00547; EC 2.1.1.10]
- mtr (119009291): methionine synthase [K00548; EC 2.1.1.13]
- tyms (119008555): thymidylate synthase [K00560; EC 2.1.1.45]
- shmt1 (119013285): serine hydroxymethyltransferase, cytosolic [K00600; EC 2.1.2.1]
- shmt2 (119021409): serine hydroxymethyltransferase, mitochondrial [K00600; EC 2.1.2.1]
- 119023124: serine hydroxymethyltransferase, mitochondrial-like [K00600; EC 2.1.2.1]
- fpgs (119030238): folylpolyglutamate synthase, mitochondrial [K01930; EC 6.3.2.17]
- mthfs (119018340): 5,10-methenyltetrahydrofolate synthetase (5-formyltetrahydrofolate cyclo-ligase) [K01934; EC 6.3.3.2]
- abcc1 (119014976): multidrug resistance-associated protein 1 [K05665; EC 7.6.2.3]
- abcc6a (119024664): multidrug resistance-associated protein 1 [K05665; EC 7.6.2.3]
- 119030266: multidrug resistance-associated protein 1-like [K05665; EC 7.6.2.3]
- abcc2 (119033695): ATP-binding cassette, subfamily C (CFTR/MRP), member 2 [K05666]
- abcc3 (119009596): ATP-binding cassette, subfamily C (CFTR/MRP), member 3 [K05667]
- wu:fb13g09 (119008134): ATP-binding cassette, subfamily C (CFTR/MRP), member 5 [K05668]
- abcc5 (119033990): ATP-binding cassette, subfamily C (CFTR/MRP), member 5 [K05668]
- abcg2b (119022813): broad substrate specificity ATP-binding cassette transporter ABCG2b isoform X1 [K05681]
- 119027652: broad substrate specificity ATP-binding cassette transporter ABCG2-like [K05681]
- abcg2d (119028774): broad substrate specificity ATP-binding cassette transporter ABCG2d [K05681]
- slc22a6l (119030750): MFS transporter, OCT family, solute carrier family 22 (organic anion transporter), member 6 [K08203]
- rtbdn (119013329): retbindin [K13649]
- folr (119033460): folate receptor [K13649]
- slco2b1 (119030794): solute carrier organic anion transporter family, member 2B [K14352]
- slc19a1 (119015549): solute carrier family 19 (folate transporter), member 1 [K14609]
- slc46a1 (119031551): MFS transporter, PCFT/HCP family, solute carrier family 46 (folate transporter), member 1 [K14613]
- mthfr (119023563): methylenetetrahydrofolate reductase isoform X1 [K25004; EC 1.5.1.53]
